Methane metabolism - Malassezia sympodialis
KEGG pathway msym00680
Organism: Malassezia sympodialis (Eukaryotes > Fungi > Basidiomycetes > Malasseziomycetes)
Projected from a reference pathway through KEGG orthologs, so not all of it need apply to this organism.
Class: Metabolism > Energy metabolism

Methane is metabolized principally by methanotrophs and methanogens in the global carbon cycle. Methanotrophs consume methane as the only source of carbon, while methanogens produce methane as a metabolic byproduct. Methylotrophs, which are microorganisms that can obtain energy for growth by oxidizing one-carbon compounds, such as methanol and methane, are situated between methanotrophs and methanogens. Methanogens can obtain energy for growth by converting a limited number of substrates to methane under anaerobic conditions. Three types of methanogenic pathways are known: CO2 to methane, methanol to methane, and acetate to methane. Methanogens use 2-mercaptoethanesulfonate (CoM; coenzyme M) as the terminal methyl carrier in methanogenesis and have four enzymes for CoM biosynthesis. Coenzyme B-Coenzyme M heterodisulfide reductase (Hdr), requiring for the final reaction steps of methanogenic pathway, is divided into two types: cytoplasmic HdrABC in most methanogens and membrane-bound HdrED in Methanosarcina species. In methanotrophs and methyltrophs methane is oxidized to form formaldehyde, which is at the diverging point for further oxidation to CO2 for energy source and assimilation for biosynthesis. There are three pathways that convert formaldehyde to C2 or C3 compounds: serine pathway, ribulose monophosphate pathway, and xylulose monophosphate pathway. The first two pathways are found in prokaryotes and the third is found in yeast. As a special case of methylotrophs, various amines can be used as carbon sources in trimethylamine metabolism.

## Formaldehyde assimilation, xylulose monophosphate pathway (module M00344, partly present)
(1) Formaldehyde => Glycerone. Reaction R01440. No gene is listed for this step.
(2) Glycerone => Glycerone phosphate. ATP + Glycerone <=> ADP + Glycerone phosphate (R01011, EC 2.7.1.29). Catalysed by triose/dihydroxyacetone kinase / FAD-AMP lyase (cyclizing): MSY001_2124.
(3) Glycerone phosphate <=> D-Fructose 1,6-bisphosphate. D-Fructose 1,6-bisphosphate <=> Glycerone phosphate + D-Glyceraldehyde 3-phosphate (R01068, EC 4.1.2.13). Catalysed by fructose-bisphosphate aldolase, class II: MSY001_1949.
(4) D-Fructose 1,6-bisphosphate => D-Fructose 6-phosphate. D-Fructose 1,6-bisphosphate + H2O <=> D-Fructose 6-phosphate + Orthophosphate (R00762, EC 3.1.3.11). Catalysed by fructose-1,6-bisphosphatase I: MSY001_2690.

## Serine biosynthesis, glycerate-3P => serine (module M00020, partly present)
(1) 3-Phospho-D-glycerate => 3-Phosphonooxypyruvate. 3-Phospho-D-glycerate + NAD+ <=> 3-Phosphonooxypyruvate + NADH + H+ (R01513, EC 1.1.1.95). Catalysed by D-3-phosphoglycerate dehydrogenase / 2-oxoglutarate reductase: MSY001_0703.
(2) 3-Phosphonooxypyruvate => O-Phospho-L-serine. O-Phospho-L-serine + 2-Oxoglutarate <=> 3-Phosphonooxypyruvate + L-Glutamate (R04173, EC 2.6.1.52). Catalysed by phosphoserine aminotransferase: MSY001_1283.
(3) O-Phospho-L-serine => L-Serine. Reaction R00582. No gene is listed for this step.

## Further reactions
- Glycine => L-Serine. 5,10-Methylenetetrahydrofolate + Glycine + H2O <=> Tetrahydrofolate + L-Serine (R00945, EC 2.1.2.1). Catalysed by glycine hydroxymethyltransferase: MSY001_2961.
- L-Serine => Hydroxypyruvate. L-Serine + Glyoxylate <=> Hydroxypyruvate + Glycine (R00588, EC 2.6.1.45). Catalysed by alanine-glyoxylate transaminase / serine-glyoxylate transaminase / serine-pyruvate transaminase: MSY001_0858.
- 2-Phospho-D-glycerate <=> Phosphoenolpyruvate. 2-Phospho-D-glycerate <=> Phosphoenolpyruvate + H2O (R00658, EC 4.2.1.11). Catalysed by enolase 1/2/3: MSY001_0311.
- Acetate <=> Acetyl-CoA. ATP + Acetate + CoA <=> AMP + Diphosphate + Acetyl-CoA (R00235, EC 6.2.1.1). Catalysed by acetyl-CoA synthetase: MSY001_3423.
- D-Fructose 6-phosphate => D-Fructose 1,6-bisphosphate. ATP + D-Fructose 6-phosphate <=> ADP + D-Fructose 1,6-bisphosphate (R00756, EC 2.7.1.11). Catalysed by 6-phosphofructokinase 1: MSY001_2148.
- L-Serine => 5,10-Methylenetetrahydromethanopterin. L-Serine + 5,6,7,8-Tetrahydromethanopterin <=> 5,10-Methylenetetrahydromethanopterin + Glycine + H2O (R09099, EC 2.1.2.1). Catalysed by glycine hydroxymethyltransferase: MSY001_2961.
- 2-Phospho-D-glycerate <=> 3-Phospho-D-glycerate (R01518, EC 5.4.2.11). Catalysed by 2,3-bisphosphoglycerate-dependent phosphoglycerate mutase: MSY001_0483.
- Formate => CO2. Formate + NAD+ <=> H+ + CO2 + NADH (R00519, EC 1.17.1.9). Catalysed by formate dehydrogenase: MSY001_1411.
- S-(Hydroxymethyl)glutathione => S-Formylglutathione. S-(Hydroxymethyl)glutathione + NAD+ <=> S-Formylglutathione + NADH + H+ (R06983, EC 1.1.1.284). Catalysed by S-(hydroxymethyl)glutathione dehydrogenase / alcohol dehydrogenase: MSY001_1298.
- S-Formylglutathione => Formate. S-Formylglutathione + H2O <=> Formate + Glutathione (R00527, EC 3.1.2.12). Catalysed by S-formylglutathione hydrolase: MSY001_1582.
